Calvin cycle in Histidinibacterium lentulum

Class: Carbohydrate biosynthesis. Proteins placed by automatic annotation (unreviewed entries).

Other members. Genes: EAT49_05265 (A0A3N2R8G4)
